Reactions with no subsystem in Afifella pfennigii DSM 17143
Subsystem of EMBL GEMs Afifella pfennigii DSM 17143, a genome-scale metabolic model of Afifella pfennigii DSM 17143. It holds 22 reactions and 16 genes.

1. Arsenate reductase (thioredoxin), EC 1.20.4.4
   Arsenate + Reduced thioredoxin => Arsenite + H2O + Oxidized thioredoxin  (cytosol)
   Genes: WP_034491086.1

2. 4 carboxymuconolactone decarboxylase, EC 4.1.1.44
   4-Carboxymuconolactone => CO2 + H+ + 5-Oxo-4,5-dihydrofuran-2-acetate  (cytosol)
   Genes: WP_051631013.1

3. 3 hydroxyacyl CoA dehydratase  3 hydroxydodecanoyl CoA
   (S)-3-Hydroxydodecanoyl-CoA <=> H2O + Trans Dodec 2 enoyl CoA  (cytosol)
   Genes: WP_026378994.1 or WP_026381799.1

4. Glutaredoxin reductase, EC 1.8.4.2
   Glutaredoxin (oxidized) + 2 Reduced glutathione => Glutaredoxin (reduced) + Oxidized glutathione  (cytosol)
   Genes: WP_026379653.1 or WP_026381308.1

5. SCYSSL
   2 Reduced glutathione + S-Sulfo-L-cysteine <=> L-Cysteine + Oxidized glutathione + H+ + Sulfite  (cytosol)

6. Biomass reaction
   0.000215957 10-Formyltetrahydrofolate + 0.497466 L-Alanine + 0.000215957 S-Adenosyl-L-methionine + 0.286451 L-Arginine + 0.233442 L-Asparagine + 0.233442 L-Aspartate + 52.4155 ATP + 0.00504062 Calcium + 0.00504062 Chloride + 0.000557809 CoA + 9.68419e-05 Co2+ + 0.129292 CTP + 0.000686609 Cu2+ + 0.0886878 L-Cysteine + 0.0253397 DATP + 0.0261638 DCTP + 0.0261638 DGTP + 0.0253397 DTTP + 0.000215957 FAD + 0.00650293 Fe2+ + 0.00756142 Fe3+ + 0.254849 L-Glutamine + 0.254849 L-Glutamate + 0.59329 Glycine + 0.208303 GTP + 47.0666 H2O + 0.0917461 L-Histidine + 0.281354 L-Isoleucine + 0.189029 Potassium + 0.436303 L-Leucine + 0.332324 L-Lysine + 0.148832 L-Methionine + 0.00840103 Magnesium + 0.000215957 5,10-Methylenetetrahydrofolate + 0.000669178 Mn2+ + 9.68419e-05 Menaquinol 8 + 0.00177318 NAD+ + 0.000432883 NADP+ + 0.179414 L-Phenylalanine + 0.214074 L-Proline + 0.000215957 Pyridoxal 5'-phosphate + 0.000215957 Riboflavin + 0.208977 L-Serine + 0.004201 Sulfate + 0.000215957 5,6,7,8-Tetrahydrofolate + 0.000215957 Thiamine diphosphate + 0.245675 L-Threonine + 0.0550478 L-Tryptophan + 0.133541 L-Tyrosine + 0.0968419 Undecaprenyl-diphospho-N-acetylmuramoyl-(N-acetylglucosamine)-L-ala-D-glu-meso-2,6-diaminopimeloyl-D-ala-D-ala + 0.139553 UTP + 0.409798 L-Valine + 0.000330231 Zinc => 52.2462 ADP + 52.2462 H+ + 52.242 Phosphate + 0.749462 Diphosphate  (cytosol)

7. 3 hydroxyacyl CoA dehydrogenase  acetoacetyl CoA
   Acetoacetyl-CoA + H+ + NADH <=> NAD+ + S 3 Hydroxybutyryl CoA  (cytosol)
   Genes: WP_026380315.1

8. 3 hydroxyacyl CoA dehydratase  3 hydroxybutanoyl CoA
   S 3 Hydroxybutyryl CoA <=> Crotonoyl-CoA + H2O  (cytosol)
   Genes: WP_026378994.1 or WP_026381799.1

9. HOPNTAL3, EC 4.1.3.39
   4-Hydroxy-2-oxopentanoate => Acetaldehyde + Pyruvate  (cytosol)

10. Alcohol dehydrogenase (ethanol, NADP), EC 1.1.1.71
   Acetaldehyde + H+ + NADPH => Ethanol + NADP+  (cytosol)
   Genes: WP_026381192.1

11. Acetohydroxy acid isomeroreductase, EC 1.1.1.86
   (S)-2-Acetolactate + H+ + NADPH => (R)-2,3-Dihydroxy-3-methylbutanoate + NADP+  (cytosol)
   Genes: WP_026379563.1

12. 3-ketoacyl-CoA thiolase, EC 2.3.1.9
   3-Oxohexanoyl-CoA + CoA => Acetyl-CoA + Butanoyl-CoA  (cytosol)
   Genes: WP_026380479.1 or WP_026381793.1

13. 3-ketoacyl-CoA thiolase, EC 2.3.1.9
   3-Oxooctanoyl-CoA + CoA => Acetyl-CoA + Hexanoyl-CoA (n-C6:0CoA)  (cytosol)
   Genes: WP_026380479.1

14. 3-ketoacyl-CoA thiolase, EC 2.3.1.9
   3-Oxodecanoyl-CoA + CoA => Acetyl-CoA + Octanoyl-CoA (n-C8:0CoA)  (cytosol)
   Genes: WP_026380479.1

15. 3-ketoacyl-CoA thiolase, EC 2.3.1.9
   3-Oxododecanoyl-CoA + CoA => Acetyl-CoA + Decanoyl-CoA (n-C10:0CoA)  (cytosol)
   Genes: WP_026380479.1

16. 3-ketoacyl-CoA thiolase, EC 2.3.1.9
   3-Oxotetradecanoyl-CoA + CoA => Acetyl-CoA + Dodecanoyl-CoA (n-C12:0CoA)  (cytosol)
   Genes: WP_026380479.1

17. 3-ketoacyl-CoA thiolase, EC 2.3.1.9
   3-Oxohexadecanoyl-CoA + CoA => Acetyl-CoA + Tetradecanoyl-CoA (n-C14:0CoA)  (cytosol)
   Genes: WP_026380479.1

18. Phosphoglycerate kinase
   3-Phospho-D-glyceroyl phosphate + ADP <=> 3-Phospho-D-glycerate + ATP  (cytosol)
   Genes: WP_026381396.1

19. Phosphoglycerate mutase, EC 5.4.2.12
   3-Phospho-D-glycerate <=> D-Glycerate 2-phosphate  (cytosol)
   Genes: WP_026381155.1

20. Succinyldiaminopimelate transaminase, EC 2.6.1.17
   L-Glutamate + N-Succinyl-2-L-amino-6-oxoheptanedioate => 2-Oxoglutarate + N-Succinyl-LL-2,6-diaminoheptanedioate  (cytosol)
   Genes: WP_026379446.1

21. Oxygen Independent coproporphyrinogen-III oxidase
   2 S-Adenosyl-L-methionine + Coproporphyrinogen III + 2 NADPH + 2 Ferredoxin (oxidized form 4:2) => 2 CO2 + 2 5'-Deoxyadenosine + 2 H+ + 2 L-Methionine + 2 NADP+ + Protoporphyrinogen IX + 2 Ferredoxin (reduced form 4:2)  (cytosol)
   Genes: WP_051631287.1

22. Ferredoxin : nadp reductase
   H+ + NADH + 2 NADP+ + Ferredoxin (reduced form 4:2) => NAD+ + 2 NADPH + Ferredoxin (oxidized form 4:2)  (cytosol)
   Genes: WP_026381841.1